Organism: Cyanidioschyzon merolae
Source: MapMan bin assignment (Mercator4 X4, Ensembl Plants 39)

Alpha subunit (1):
- CYME_CMP058C (similar to ferredoxin-thioredoxin reductase, variable chain)

Beta subunit (1):
ftrB

MapMan bin: Redox homeostasis > chloroplast redox homeostasis > ferredoxin-dependent thioredoxin reductase (FTR) complex
Identifier: 10.5.1
Parent bin: Redox homeostasis > chloroplast redox homeostasis
Child terms with annotated genes: Redox homeostasis > chloroplast redox homeostasis > ferredoxin-dependent thioredoxin reductase (FTR) complex > alpha subunit (1); Redox homeostasis > chloroplast redox homeostasis > ferredoxin-dependent thioredoxin reductase (FTR) complex > beta subunit (1)
